Linoleic acid metabolism - Pteropus vampyrus (large flying fox)
KEGG pathway pvp00591
Organism: Pteropus vampyrus (large flying fox) (Eukaryotes > Animals > Mammals > Chiroptera)
Derived from the reference map by orthology, which does not show that the pathway is active here.
Class: Metabolism > Lipid metabolism

## Reactions
  Phosphatidylcholine => Linoleate. Phosphatidylcholine + H2O <=> 1-Acyl-sn-glycero-3-phosphocholine + Linoleate (R07064, EC 3.1.1.4). Catalysed by secretory phospholipase A2: PLA2G12B (105288838), PLA2G1B (105289407), PLA2G2D (105290413), PLA2G2C (105290416), PLA2G2E (105290649), PLA2G2A (105290650), PLA2G5 (105290651), PLA2G2F (105290652), 105290970, PLA2G12A (105292997), PLA2G3 (105300893); phospholipase B1, membrane-associated: PLB1 (105299149); cytosolic phospholipase A2: PLA2G4D (105288668), PLA2G4F (105288669), PLA2G4B (105288785), PLA2G4E (105288787), PLA2G4A (105295052); calcium-independent phospholipase A2: PLA2G6 (105288318); HRAS-like suppressor 3: 105297827.
  Linoleate => (9Z,11E)-(13S)-13-Hydroperoxyoctadeca-9,11-dienoic acid. Linoleate + Oxygen <=> (9Z,11E)-(13S)-13-Hydroperoxyoctadeca-9,11-dienoic acid (R03626, EC 1.13.11.33). Catalysed by arachidonate 15-lipoxygenase: ALOX15 (105291746).
  Linoleate => 9(10)-EpOME. Linoleate + Oxygen + NADPH + H+ <=> 9(10)-EpOME + NADP+ + H2O (R07055, EC 1.14.14.1). Catalysed by cytochrome P450 family 1 subfamily A2: 111732470; cytochrome P450 family 2 subfamily C: 105301394; cytochrome P450 family 2 subfamily J: 105303444; cytochrome P450 family 3 subfamily A: 105309521, 105310085.
  Linoleate => 12(13)-EpOME. Linoleate + Oxygen + NADPH + H+ <=> 12(13)-EpOME + NADP+ + H2O (R07056, EC 1.14.14.1). Catalysed by cytochrome P450 family 1 subfamily A2: 111732470; cytochrome P450 family 2 subfamily C: 105301394; cytochrome P450 family 2 subfamily J: 105303444; cytochrome P450 family 3 subfamily A: 105309521, 105310085.
